EMBL GEMs Paramesorhizobium deserti A 3 E, a genome-scale metabolic model of Paramesorhizobium deserti A 3 E: subsystems with one or two reactions
The model file names no subsystems; reactions are grouped by the subsystem or pathway that their identifiers have in BiGG, VMH, KEGG or MetaCyc, so a group may be only a fragment of its pathway.

Benzoate degradation
1. 3-oxoadipyl-CoA thiolase, EC 2.3.1.174
   CoA + 3-Oxoadipyl-CoA -> Acetyl-CoA + Succinyl-CoA  (cytosol)
   Genes: WP_068883190.1 or WP_068884621.1

Urea cycle and metabolism of amino groups
1. 4-Aminobutyraldehyde:NAD+ oxidoreductase, EC 1.2.1.3
   4-Aminobutanal + H2O + NADP+ -> 4-Aminobutanoate + 2 H+ + NADPH  (cytosol)
   Genes: WP_068884678.1

Lipids
1. Acetyl CoA C acyltransferase  decanoyl CoA, EC 2.3.1.16
   Acetyl-CoA + Decanoyl CoA <-> 3-Oxododecanoyl-CoA + CoA  (cytosol)
2. Acyl CoA dehydrogenase  decanoyl CoA, EC 1.1.1, 1.3.99.3
   NAD+ + Decanoyl CoA <-> Trans-Dec-2-enoyl-CoA + H+ + NADH  (cytosol)
   Genes: WP_068882507.1

Propanoate metabolism
1. Acetyl-CoA synthase (propionate), EC 6.2.1.17
   ATP + CoA + Propionate (n-C3:0) -> AMP + Propanoyl-CoA + Diphosphate  (cytosol)
   Genes: WP_068879902.1 or WP_068883129.1
2. (S)-Methylmalonate semialdehyde:NAD+ oxidoreductase (CoA-propanoylating), EC 1.2.1.27
   CoA + NAD+ + (S)-Methylmalonate semialdehyde -> CO2 + NADH + Propanoyl-CoA  (cytosol)

Pyruvate Met
1. Acylphosphatase (2), EC 3.6.1.7
   Acetyl phosphate + H2O -> Acetate + H+ + Phosphate  (cytosol)
   Genes: WP_068881627.1

Coenzymes and prosthetic groups
1. 4 amino 5 hydroxymethyl 2 methylpyrimidine synthetase
   5-amino-1-(5-phospho-D-ribosyl)imidazole + H2O -> 4-Amino-5-hydroxymethyl-2-methylpyrimidine + Glycolaldehyde + 0.5 O2 + Phosphate  (cytosol)
   Genes: WP_068880024.1

Purine metabolism (De novo)
1. Phosphoribosylaminoimidazole carboxylase  ATP dependent
   5-amino-1-(5-phospho-D-ribosyl)imidazole + ATP + CO2 + H2O -> 5-amino-1-(5-phospho-D-ribosyl)imidazole-4-carboxylate + ADP + 2 H+ + Phosphate  (cytosol)
   Genes: WP_068883151.1 and WP_068883153.1

IMP Biosynthesis
1. Phosphoribosylaminoimidazole carboxylase, EC 4.1.1.21
   5-amino-1-(5-phospho-D-ribosyl)imidazole + CO2 <-> 5-amino-1-(5-phospho-D-ribosyl)imidazole-4-carboxylate + H+  (cytosol)
   Genes: WP_068883151.1 and WP_068883153.1

Stickland Reaction
1. D-alanine transaminase, EC 2.6.1.21
   2-Oxoglutarate + D-Alanine <-> D-Glutamate + Pyruvate  (cytosol)
   Genes: WP_068884500.1

Redox Metabolism
1. Peroxidase (multiple substrates), EC 1.11.1.7
   Hydrogen peroxide + Methanol -> Formaldehyde + 2 H2O  (cytosol)
   Genes: WP_068885375.1
2. Aldehyde dehydrogenase  formaldehyde  NAD, EC 1.2.1.46
   Formaldehyde + H2O + NAD+ -> Formate + 2 H+ + NADH  (cytosol)
   Genes: WP_068883965.1 or WP_082766408.1

Phenylalanine, tyrosine and tryptophan biosynthesis
1. Anthranilate synthase 2, EC 4.1.3.27
   Chorismate + Ammonium -> Anthranilate + H+ + H2O + Pyruvate  (cytosol)

Urea cycle/amino group metabolism
1. Arginase, EC 3.5.3.1
   L-Arginine + H2O -> Ornithine + Urea  (cytosol)
   Genes: WP_068880529.1

Glycine, serine and threonine metabolism
1. Betaine-aldehyde dehydrogenase, EC 1.2.1.8
   Betaine aldehyde + H2O + NAD+ -> Glycine betaine + 2 H+ + NADH  (cytosol)
   Genes: WP_068879585.1 or WP_068879837.1
2. L-cysteine, EC 4.2.1.22
   Hydrogen sulfide + L-Serine -> L-Cysteine + H2O  (cytosol)
   Genes: WP_068885174.1

Alternate Carbon and Nitrogen source, Amines and Polyamines Metabolism
1. Betaine-aldehyde dehydrogenase, EC 1.2.1.8
   Betaine aldehyde + H2O + NADP+ -> Glycine betaine + 2 H+ + NADPH  (cytosol)
   Genes: WP_068879585.1 or WP_068879837.1
2. CHOLINE-SULFATASE-RXN, EC 3.1.6.6
   H2O + Choline sulfate -> Choline + H+ + Sulfate  (cytosol)
   Genes: WP_068879583.1

Butanoate metabolism
1. R R  butanediol dehydrogenase, EC 1.1.1.4
   NAD+ + R R 2 3 Butanediol <-> H+ + NADH + R Acetoin  (cytosol)
   Genes: WP_068881038.1
2. HCO3 equilibration reaction, EC 4.2.1.1
   CO2 + H2O <-> H+ + Bicarbonate  (cytosol)
   Genes: WP_068883273.1 (can also be spontaneous)

Fatty acid synthesis
1. C180SN
   Acetoacetyl-ACP + 23 H+ + 7 Malonyl-[acyl-carrier protein] + 16 NADPH -> 7 Acyl carrier protein + 7 CO2 + 8 H2O + 16 NADP+ + Octadecanoyl-ACP (n-C18:0ACP)  (cytosol)
   Genes: WP_068879663.1 and WP_068881550.1 and WP_068882528.1 and WP_082766080.1
2. KAS HP2
   2 H+ + Malonyl-[acyl-carrier protein] + NADPH + Palmitoyl-ACP (n-C16:0ACP) -> (R)-3-Hydroxyoctadecanoyl-[acyl-carrier protein] + Acyl carrier protein + CO2 + NADP+  (cytosol)
   Genes: WP_068879663.1 and WP_068881550.1 and WP_068882528.1 and WP_082766080.1

Glycerolipid Synthesis
1. CDAPPA HP, EC 3.6.1.26
   H2O + CDP-Diacylglycerol Hp specific -> CMP + 2 H+ + Phosphatidic acid Hp specific  (cytosol)
2. DASYN HP, EC 2.7.7.41
   CTP + H+ + Phosphatidic acid Hp specific <-> Diphosphate + CDP-Diacylglycerol Hp specific  (cytosol)
   Genes: WP_068881553.1

Cellulose Metabolism
1. Cellobiose phosphorylase, EC 2.4.1.20
   Phosphate + Cellobiose <-> D-Glucose 1-phosphate + D-Glucose  (cytosol)
   Genes: WP_068880210.1

Other function
1. Choline dehydrogenase  FAD dependent, EC 1.1.99.1
   Choline + FAD -> Betaine aldehyde + FADH2  (cytosol)
   Genes: WP_068883677.1

Folate biosynthesis
1. Dihydroneopterin aldolase
   Dihydroneopterin -> Glycolaldehyde + 2 Amino 4 hydroxy 6 hydroxymethyl 7 8 dihydropteridine  (cytosol)
2. Dihydropteroate synthase
   4-Aminobenzoate + 2 Amino 4 hydroxy 6 hydroxymethyl 7 8 dihydropteridine -> Dihydropteroate + H2O  (cytosol)
   Genes: WP_068882588.1

UTP/CTP de novo Synthesis
1. DHORD3, EC 1.3.3.1
   (S)-Dihydroorotate + Menaquinone 6 <-> Orotate + Menaquinol 6  (cytosol)
   Genes: WP_068879940.1

Valine, leucine and isoleucine degradation
1. 3-hydroxyacyl-CoA dehydratase (3-hydroxyisobutyryl-CoA) (mitochondria), EC 4.2.1.17
   H2O + 2-Methylprop-2-enoyl-CoA -> (S)-3-Hydroxyisobutyryl-CoA  (cytosol)

Methane metabolism
1. Formate dehydrogenase, EC 1.2.1.2
   Formate + NAD+ -> CO2 + NADH  (cytosol)
   Genes: (WP_068883650.1 and WP_068883652.1 and WP_068883654.1) or (WP_068879846.1 and WP_068879848.1 and WP_068879849.1 and WP_068879850.1)

Membrane Metabolism
1. GGLUCT2
   5 L Glutamyl L alanine -> L-Alanine + 5-Oxoproline  (cytosol)

Glyoxylate Metabolism
1. Glycolate dehydrogenase (NAD), EC 1.1.1.79
   Glyoxylate + H+ + NADH -> Glycolate + NAD+  (cytosol)
   Genes: WP_068880293.1
2. Glycolate dehydrogenase (NADP), EC 1.1.1.79
   Glyoxylate + H+ + NADPH -> Glycolate + NADP+  (cytosol)
   Genes: WP_068880293.1

Calvin cycle/Pentose phosphate pathway
1. Glyoxalase I; Ni-dependent, EC 4.4.1.5
   (R)-S-Lactoylglutathione <-> Reduced glutathione + Methylglyoxal  (cytosol)
   Genes: WP_068881810.1
2. Phosphoribulokinase, EC 2.7.1.19
   ATP + D-Ribulose 5-phosphate -> ADP + H+ + D-Ribulose 1,5-bisphosphate  (cytosol)

Purine metabolism
1. Gnnuc, EC 3.2.2.8
   Guanosine + H2O -> Guanine + D-Ribose  (cytosol)
   Genes: WP_068880863.1

Terpenoid backbone biosynthesis
1. Hydroxymethylglutaryl-CoA lyase, EC 4.1.3.4
   Hydroxymethylglutaryl CoA -> Acetoacetate + Acetyl-CoA  (cytosol)
   Genes: WP_068884583.1
2. 2C-methyl-D-erythritol 2,4 cyclodiphosphate dehydratase
   2-C-methyl-D-erythritol 2,4-cyclodiphosphate + NADPH -> 1-hydroxy-2-methyl-2-(E)-butenyl 4-diphosphate + H2O + NADP+  (cytosol)
   Genes: WP_068883570.1

Pyrimidine metabolism
1. ITP:cytidine 5'-phosphotransferase, EC 2.7.1.48
   Cytidine + ITP -> CMP + H+ + IDP  (cytosol)
   Genes: WP_068880222.1
2. Uridine kinase (ITP:Uridine), EC 2.7.1.48
   ITP + Uridine -> H+ + IDP + UMP  (cytosol)
   Genes: WP_068880222.1

Channel-type facilitator
1. Potassium transport out via proton antiport
   Potassium [cytosol] + H+ [extracellular space] -> H+ [cytosol] + Potassium [extracellular space]
   Genes: WP_068879742.1 or WP_068879743.1 or WP_068879745.1 or WP_068879747.1

Laminarine Metabolism
1. Laminarinase (extracellular)
   14 H2O + Laminarin (n=30 repeat units, beta -1,3 glc) -> 15 Laminaribiose  (extracellular space)
   Genes: WP_082766275.1

Starch and sucrose metabolism
1. Alpha glucosidase, EC 3.2.1.20
   H2O + Maltose -> 2 D-Glucose  (cytosol)
   Genes: WP_068884697.1

Inositol phosphate metabolism
1. Myo Inositol 1 phosphate synthase, EC 5.5.1.4
   D-Glucose 6-phosphate -> 1D-myo-Inositol 1-phosphate  (cytosol)
   Genes: WP_068879762.1 or WP_068885220.1

1 2 Propanediol Catabolism
1. Methylmalonate-semialdehyde dehydrogenase (propanol), EC 1.2.1.87
   CoA + NAD+ + Propanal <-> H+ + NADH + Propanoyl-CoA  (cytosol)
   Genes: WP_068883286.1

Inositol Metabolism
1. Methylmalonate-semialdehyde dehydrogenase (malonic semialdehyde), EC 1.2.1.27
   CoA + Malonate semialdehyde + NAD+ -> Acetyl-CoA + CO2 + NADH  (cytosol)
   Genes: WP_068883286.1

Sugar Metabolism
1. MOTS
   Maltoheptaose -> Maltooligosyltrehalose  (cytosol)
   Genes: WP_068879751.1
2. MOTH
   H2O + Maltooligosyltrehalose -> Maltopentaose + Trehalose  (cytosol)

NAD Metabolism
1. Nicotinate-mononucleotide adenylyltransferase, EC 6.3.5.1
   ATP + Deamino-NAD+ + L-Glutamine + H2O -> AMP + L-Glutamate + H+ + NAD+ + Diphosphate  (cytosol)
   Genes: WP_068882711.1
2. Purine nucleoside phosphorylase, EC 2.4.2.1
   Phosphate + N Ribosylnicotinamide C11H15N2O5 <-> H+ + Nicotinamide + Alpha-D-Ribose 1-phosphate  (cytosol)
   Genes: WP_068880115.1

Nicotinate and nicotinamide metabolism
1. NAPRTase, EC 2.4.2.11
   H+ + Nicotinate + 5-Phospho-alpha-D-ribose 1-diphosphate -> Nicotinate D-ribonucleotide + Diphosphate  (cytosol)
   Genes: WP_068880209.1

Other
1. Ammomnium proton dissociation
   H+ + Ammonia <-> Ammonium  (cytosol)
   Genes: none (spontaneous)

Biomass and maintenance functions
1. Nucleoside-triphosphatase (ATP), EC 3.6.4.9
   ATP + H2O -> ADP + H+ + Phosphate  (cytosol)
   Genes: WP_068880510.1 or WP_068883053.1
2. ATP maintenance requirement, EC 3.6.1.15, 3.6.1.3, 3.6.1.5
   ATP + H2O -> ADP + H+ + Phosphate  (cytosol)
   Genes: none (spontaneous)

Glutathione metabolism
1. 5-Oxoproline amidohydrolase (ATP-hydrolysing) (ir), EC 3.5.2.9
   ATP + 2 H2O + 5-Oxoproline -> ADP + L-Glutamate + H+ + Phosphate  (cytosol)
   Genes: WP_068882389.1

Gluconeogenesis
1. Pyruvate dehydrogenase (lipoamide), EC 1.2.4.1
   H+ + Pyruvate + Lipoamide -> CO2 + S-Acetyldihydrolipoamide  (cytosol)
   Genes: WP_068881525.1 or WP_068882867.1
2. Pyruvate dehydrogenase (dihydrolipoamide) reversible, EC 2.3.1.12
   CoA + S-Acetyldihydrolipoamide <-> Acetyl-CoA + Dihydrolipoamide  (cytosol)

Respiration
1. Polyphosphate kinase
   ATP + Diphosphate -> ADP + Inorganic triphosphate  (cytosol)
   Genes: WP_068879953.1 or WP_082766261.1
2. Polyphosphate kinase
   ATP + Phosphate -> ADP + Diphosphate  (cytosol)
   Genes: WP_068879953.1

Vitamin B6 metabolism
1. Pyridoxine oxidase, EC 1.4.3.5
   O2 + Pyridoxine -> Hydrogen peroxide + Pyridoxal  (cytosol)
   Genes: WP_068879665.1

Raffinose Metabolism
1. Raffinose hydrolyzing enzyme, EC 3.2.1.26
   H2O + Raffinose -> D-Fructose + Melibiose  (cytosol)

Carbon fixation
1. Ribulose-bisphosphate carboxylase, EC 4.1.1.39
   O2 + D-Ribulose 1,5-bisphosphate -> 2-Phosphoglycolate + 3-Phospho-D-glycerate + 2 H+  (cytosol)
   Genes: WP_068881729.1 and WP_068881730.1

Pentose and glucuronate interconversions
1. RBK Dr, EC 2.7.1.16, 2.7.1.47
   ATP + D-Ribulose -> ADP + H+ + D-Ribulose 5-phosphate  (cytosol)
   Genes: WP_068883377.1

PEP-dependent transporter
1. D-sorbitol transport via PEP:Pyr PTS
   Phosphoenolpyruvate [cytosol] + D-Sorbitol [extracellular space] -> Pyruvate [cytosol] + D-Sorbitol 6-phosphate [cytosol]

Secondary transporters
1. D sorbitol transport in via proton symport
   H+ [extracellular space] + D-Sorbitol [extracellular space] -> H+ [cytosol] + D-Sorbitol [cytosol]

Cofactor Metabolism
1. SHCHCS
   Isochorismate + Succinic semialdehyde -> 2-Succinyl-6-hydroxy-2,4-cyclohexadiene-1-carboxylate + Pyruvate  (cytosol)

Oxidoreduction of electron transfer metabolites
1. Succinyl-coA reductase (NADPH), EC 1.2.1.76
   H+ + NADPH + Succinyl-CoA <-> CoA + NADP+ + Succinic semialdehyde  (cytosol)
   Genes: WP_068882532.1

SUCC transport
1. Succinate transport via ABC system
   ATP [cytosol] + H2O [cytosol] + Succinate [extracellular space] -> ADP [cytosol] + H+ [cytosol] + Phosphate [cytosol] + Succinate [cytosol]
   Genes: WP_068885024.1

FUM transport
1. Succinate:fumarate antiporter
   Succinate [cytosol] + Fumarate [extracellular space] <-> Fumarate [cytosol] + Succinate [extracellular space]

Cofactor and Prosthetic Group Metabolism
1. Hydrogen peroxide reductase (thioredoxin), EC 1.11.1.16
   Hydrogen peroxide + Reduced thioredoxin -> 2 H2O + Oxidized thioredoxin  (cytosol)
   Genes: (WP_068880715.1 and WP_068881480.1) or (WP_068880914.1 and WP_068881480.1)

Thiamine metabolism
1. Thiaminase, EC 3.5.99.2
   H2O + Thiamin -> 4-Amino-5-hydroxymethyl-2-methylpyrimidine + 4-Methyl-5-(2-hydroxyethyl)-thiazole + H+  (cytosol)
   Genes: WP_068880052.1

Tryptophan metabolism
1. Tryptophan transaminase, EC 2.6.1.27
   2-Oxoglutarate + L-Tryptophan <-> L-Glutamate + Indolepyruvate  (cytosol)
   Genes: WP_068880368.1 or WP_068883894.1 or WP_068884504.1 or WP_068884588.1

UREA CYCLE
1. Urease, EC 3.5.1.5
   2 H+ + H2O + Urea -> CO2 + 2 Ammonium  (cytosol)
   Genes: (WP_068880224.1 and WP_068880226.1 and WP_068880228.1) or (WP_068880223.1 and WP_068880224.1 and WP_068880226.1 and WP_068880228.1 and WP_068880232.1 and WP_068880233.1 and WP_068880234.1)